Organism: Rossellomorea aquimaris. Proteins placed by automatic annotation (unreviewed entries).

Member: cytochrome-c oxidase (EC 7.1.1.9). Genes: BHE18_06905 (A0A1J6W403)
  4 Fe(II)-[cytochrome c] + O2 + 8 H(+)(in) = 4 Fe(III)-[cytochrome c] + 2 H2O + 4 H(+)(out) [RHEA:11436]
Member. Genes: BHE18_14055 (A0A1J6VRN8)
  2 a quinol + O2 = 2 a quinone + 2 H2O [RHEA:55376]

Pathway: oxidative phosphorylation (energy metabolism) in Rossellomorea aquimaris.
